MapMan bin: Protein homeostasis > ubiquitin-proteasome system > ubiquitin-fold protein conjugation > UBQ conjugation (ubiquitylation)
Species: Solanum tuberosum
Database: MapMan bin assignment (Mercator4 v7, UniTato)
Identifier: 19.2.2.1
Parent bin: Protein homeostasis > ubiquitin-proteasome system > ubiquitin-fold protein conjugation
Child terms with annotated genes: Protein homeostasis > ubiquitin-proteasome system > ubiquitin-fold protein conjugation > UBQ conjugation (ubiquitylation) > E2 ubiquitin-conjugating enzyme activities (19); Protein homeostasis > ubiquitin-proteasome system > ubiquitin-fold protein conjugation > UBQ conjugation (ubiquitylation) > UBQ ubiquitin-fold protein (6); Protein homeostasis > ubiquitin-proteasome system > ubiquitin-fold protein conjugation > UBQ conjugation (ubiquitylation) > E1 ubiquitin-activating enzyme *(UBA) (2); Protein homeostasis > ubiquitin-proteasome system > ubiquitin-fold protein conjugation > UBQ conjugation (ubiquitylation) > polyubiquitination system (9)

Protein homeostasis > ubiquitin-proteasome system > ubiquitin-fold protein conjugation > UBQ conjugation (ubiquitylation) > E2 ubiquitin-conjugating enzyme activities (19):
Soltu.DM.08G028020, Soltu.DM.06G022170, Soltu.DM.01G033860, Soltu.DM.06G027900, Soltu.DM.02G024570, Soltu.DM.02G009920, Soltu.DM.10G002340, Soltu.DM.12G029660, Soltu.DM.07G019890, Soltu.DM.11G024730, Soltu.DM.07G010500, Soltu.DM.03G037450, Soltu.DM.10G026230, Soltu.DM.02G031940, Soltu.DM.10G006180, Soltu.DM.03G026480, Soltu.DM.04G035910, Soltu.DM.03G026990, Soltu.DM.06G026090

Protein homeostasis > ubiquitin-proteasome system > ubiquitin-fold protein conjugation > UBQ conjugation (ubiquitylation) > UBQ ubiquitin-fold protein (6):
Soltu.DM.10G001670 Soltu.DM.10G001650 Soltu.DM.07G028100 Soltu.DM.10G024040 Soltu.DM.11G008460 Soltu.DM.07G025540

Protein homeostasis > ubiquitin-proteasome system > ubiquitin-fold protein conjugation > UBQ conjugation (ubiquitylation) > E1 ubiquitin-activating enzyme *(UBA) (2):
- Soltu.DM.09G009000
- Soltu.DM.06G002930

Protein homeostasis > ubiquitin-proteasome system > ubiquitin-fold protein conjugation > UBQ conjugation (ubiquitylation) > polyubiquitination system (9):
- Soltu.DM.01G003250
- Soltu.DM.02G033570
- Soltu.DM.03G025320
- Soltu.DM.04G003350
- Soltu.DM.05G024060
- Soltu.DM.07G023710
- Soltu.DM.09G020590
- Soltu.DM.10G002790
- Soltu.DM.10G025250
